SLC16A2
Organism: Rattus norvegicus (translated from human by orthology)
Identifier: Q8K1P8
Protein name: Monocarboxylate transporter 8

Regulation collected from pathway and interaction resources:
Serpina7 acts on SLC16A2 [CellTalkDB, Cellinker, Fantom5, HPRD, Ramilowski2015, iTALK; PMID 12871948]
A0A0G2JSI8 regulates transcription of SLC16A2 [HTRIdb; PMID 20610535]